Flavobacterium_sp_S1_bc01_testmultiplegenomes (TheMEMOLab/SalmonMicrobialGenomeAtlas_SMGA): Fructose and mannose metabolism
Organism: Flavobacterium sp. S1
9 reactions and 11 genes.

1. D-Fructose 1-Phosphate D-Glyceraldehyde-3-Phosphate-Lyase, EC 4.1.2.13
   D-Fructose 1-phosphate <-> Dihydroxyacetone phosphate + D-Glyceraldehyde  (cytosol)
   Genes: Flavobacterium_sp._S1_bc01__testmultiplegenomes.RAST.CDS.1045

2. mannose-1-phosphate guanylyltransferase, EC 2.7.7.13
   GTP + proton + D-Mannose 1-phosphate -> GDP-alpha-D-mannose(2-) + Diphosphate  (cytosol)
   Genes: Flavobacterium_sp._S1_bc01__testmultiplegenomes.RAST.CDS.835

3. GDP-D-Mannose Dehydratase, EC 4.2.1.47
   GDP-alpha-D-mannose(2-) -> GDP-4-dehydro-6-deoxy-alpha-D-mannose(2-) + Water  (cytosol)
   Genes: Flavobacterium_sp._S1_bc01__testmultiplegenomes.RAST.CDS.762

4. GDP-L-Fucose Synthase, EC 1.1.1.271
   GDP-4-dehydro-6-deoxy-alpha-D-mannose(2-) + proton + Nicotinamide adenine dinucleotide phosphate - reduced -> GDP-L-fucose(2-) + Nicotinamide adenine dinucleotide phosphate  (cytosol)
   Genes: Flavobacterium_sp._S1_bc01__testmultiplegenomes.RAST.CDS.761

5. Mannose-1-Phosphate Guanylyltransferase (GDP), EC 2.7.7.22
   GDP + proton + D-Mannose 1-phosphate -> GDP-alpha-D-mannose(2-) + hydrogenphosphate  (cytosol)
   Genes: Flavobacterium_sp._S1_bc01__testmultiplegenomes.RAST.CDS.835

6. D-mannitol dehydrogenase
   D-Mannitol + Nicotinamide adenine dinucleotide <-> D-Fructose + proton + Nicotinamide adenine dinucleotide - reduced  (cytosol)
   Genes: Flavobacterium_sp._S1_bc01__testmultiplegenomes.RAST.CDS.3464 or Flavobacterium_sp._S1_bc01__testmultiplegenomes.RAST.CDS.3462

7. Hexokinase (D-Fructose:ATP), EC 2.7.1.1, 2.7.1.4
   ATP + D-Fructose -> ADP + D-Fructose 6-phosphate + proton  (cytosol)
   Genes: Flavobacterium_sp._S1_bc01__testmultiplegenomes.RAST.CDS.3463 or Flavobacterium_sp._S1_bc01__testmultiplegenomes.RAST.CDS.606

8. Mannose-6-Phosphate Isomerase, EC 5.3.1.8
   D-Mannose 6-phosphate <-> D-Fructose 6-phosphate  (cytosol)
   Genes: Flavobacterium_sp._S1_bc01__testmultiplegenomes.RAST.CDS.709 or Flavobacterium_sp._S1_bc01__testmultiplegenomes.RAST.CDS.3740

9. Phosphomannomutase, EC 5.4.2.8
   D-Mannose 1-phosphate <-> D-Mannose 6-phosphate  (cytosol)
   Genes: Flavobacterium_sp._S1_bc01__testmultiplegenomes.RAST.CDS.3252